5-phospho-alpha-D-ribose 1-diphosphate biosynthesis in Rhizomicrobium palustre

Class: Metabolic intermediate biosynthesis. Proteins placed by automatic annotation (unreviewed entries).

Sub-pathway: 5-phospho-alpha-D-ribose 1-diphosphate from D-ribose 5-phosphate (route I)
Step 1 of 1: ribose-phosphate diphosphokinase (EC 2.7.6.1). Genes: prs (FHS83_001065, A0A846MXP2)
  D-ribose 5-phosphate + ATP = 5-phospho-alpha-D-ribose 1-diphosphate + AMP + H(+) [RHEA:15609]

Not placed at a step:
Member: phosphopentomutase (EC 5.4.2.7). Genes: deoB (FHS83_003015, A0A846N3L1)
  2-deoxy-alpha-D-ribose 1-phosphate = 2-deoxy-D-ribose 5-phosphate [RHEA:27658]
  alpha-D-ribose 1-phosphate = D-ribose 5-phosphate [RHEA:18793]
